A KEGG organism pathway
Organism: Luteitalea pratensis (Prokaryotes > Bacteria > Acidobacteriota > Luteitalea)
Derived from the reference map by orthology, which does not show that the pathway is active here.

[Reaction sequence 1]
Step 1: Phosphoenolpyruvate + CO2 => Oxaloacetate. Orthophosphate + Oxaloacetate <=> H2O + Phosphoenolpyruvate + CO2 (R00345, EC 4.1.1.31). Catalysed by phosphoenolpyruvate carboxylase: ppc (LuPra_02960).
Step 2: Oxaloacetate => (S)-Malate. (S)-Malate + NAD+ <=> Oxaloacetate + NADH + H+ (R00342, EC 1.1.1.37). Catalysed by malate dehydrogenase: mdh_2 (LuPra_04162), mdh_3 (LuPra_06031).

[Reaction sequence 2]
Step 1: (S)-Malate <=> Pyruvate + CO2. (S)-Malate + NADP+ <=> Pyruvate + CO2 + NADPH + H+ (R00216, EC 1.1.1.40). Catalysed by malate dehydrogenase (oxaloacetate-decarboxylating)(NADP+): maeA_1 (LuPra_01002), maeA_2 (LuPra_02057).
Step 2: Pyruvate => Phosphoenolpyruvate. ATP + Pyruvate + Orthophosphate <=> AMP + Phosphoenolpyruvate + Diphosphate (R00206, EC 2.7.9.1). Catalysed by pyruvate, orthophosphate dikinase: ppdK (LuPra_03197).

[Reaction sequence 3 (genes listed for only part of it)]
Step 1: CO2 + D-Ribulose 1,5-bisphosphate => 3-Phospho-D-glycerate. Reaction R00024. No gene is listed for this step.
Step 2: 3-Phospho-D-glycerate => 3-Phospho-D-glyceroyl phosphate. ATP + 3-Phospho-D-glycerate <=> ADP + 3-Phospho-D-glyceroyl phosphate (R01512, EC 2.7.2.3). Catalysed by phosphoglycerate kinase: pgk (LuPra_05061).
Step 3: 3-Phospho-D-glyceroyl phosphate => D-Glyceraldehyde 3-phosphate. D-Glyceraldehyde 3-phosphate + Orthophosphate + NAD+ <=> 3-Phospho-D-glyceroyl phosphate + NADH + H+ (R01061, EC 1.2.1.12). Catalysed by glyceraldehyde 3-phosphate dehydrogenase (phosphorylating): gap1 (LuPra_05060).
Step 4: D-Glyceraldehyde 3-phosphate <=> Glycerone phosphate (R01015, EC 5.3.1.1). Catalysed by triosephosphate isomerase (TIM): tpiA (LuPra_05062).
Step 5: D-Glyceraldehyde 3-phosphate + Glycerone phosphate => D-Fructose 1,6-bisphosphate. D-Fructose 1,6-bisphosphate <=> Glycerone phosphate + D-Glyceraldehyde 3-phosphate (R01068, EC 4.1.2.13). Catalysed by fructose-bisphosphate aldolase, class I: fbaB (LuPra_06012).
Step 6: D-Fructose 1,6-bisphosphate => D-Fructose 6-phosphate. Reaction R00762. No gene is listed for this step.
Step 7: D-Fructose 6-phosphate + D-Glyceraldehyde 3-phosphate <=> D-Erythrose 4-phosphate + D-Xylulose 5-phosphate (R01067, EC 2.2.1.1). Catalysed by transketolase: tktB (LuPra_05589).
Step 8: D-Erythrose 4-phosphate + Glycerone phosphate => Sedoheptulose 1,7-bisphosphate. Sedoheptulose 1,7-bisphosphate <=> Glycerone phosphate + D-Erythrose 4-phosphate (R01829, EC 4.1.2.13). Catalysed by fructose-bisphosphate aldolase, class I: fbaB.
Step 9: From the product of step 7: D-Erythrose 4-phosphate + D-Fructose 6-phosphate => Sedoheptulose 7-phosphate + D-Glyceraldehyde 3-phosphate. Sedoheptulose 7-phosphate + D-Glyceraldehyde 3-phosphate <=> D-Erythrose 4-phosphate + D-Fructose 6-phosphate (R08575, EC 2.2.1.2). Catalysed by transaldolase: tal_2 (LuPra_05472).
Step 10: From the product of step 8: Sedoheptulose 1,7-bisphosphate => Sedoheptulose 7-phosphate. Reaction R01845. No gene is listed for this step.
Step 11: Sedoheptulose 7-phosphate + D-Glyceraldehyde 3-phosphate <=> D-Ribose 5-phosphate + D-Xylulose 5-phosphate (R01641, EC 2.2.1.1). Catalysed by transketolase: tktB.
Step 12: D-Ribose 5-phosphate <=> D-Ribulose 5-phosphate (R01056, EC 5.3.1.6). Catalysed by ribose 5-phosphate isomerase B: rpiB (LuPra_03256), ywlF (LuPra_05863).
Step 13: From the product of step 11: D-Xylulose 5-phosphate => D-Ribulose 5-phosphate. D-Ribulose 5-phosphate <=> D-Xylulose 5-phosphate (R01529, EC 5.1.3.1). Catalysed by ribulose-phosphate 3-epimerase: rpe (LuPra_03749).
Step 14: D-Ribulose 5-phosphate => D-Ribulose 1,5-bisphosphate. Reaction R01523. No gene is listed for this step.

The pathway described above: Carbon fixation in photosynthetic organisms - Luteitalea pratensis
KEGG pathway abac00710
Class: Metabolism > Energy metabolism

[Modules complete in this genome]
CAM (Crassulacean acid metabolism), dark (M00168)
CAM (Crassulacean acid metabolism), light (M00169)
